Organism: Lactobacillus acidophilus NCFM, genome GCF_000011985.1 (Bacilli); 20 of 21 orthologous groups of one pathway present.

- RpsA, Ribosomal protein S1 (COG0539): LBA_RS04895 (WP_003547091.1, 403 aa)
- RpsB, Ribosomal protein S2 (COG0052): LBA_RS06300 (WP_003547837.1, 258 aa)
- RpsC, Ribosomal protein S3 (COG0092): LBA_RS01450 (WP_011254113.1, 224 aa)
- RpsD, Ribosomal protein S4 or related protein (COG0522): LBA_RS04035 (WP_011254249.1, 203 aa)
- RpsE, Ribosomal protein S5 (COG0098): LBA_RS01505 (WP_003549041.1, 168 aa)
- RpsF, Ribosomal protein S6 (COG0360): LBA_RS00035 (WP_003549370.1, 98 aa)
- RpsG, Ribosomal protein S7 (COG0049): LBA_RS01405 (WP_003549021.1, 156 aa)
- RpsH, Ribosomal protein S8 (COG0096): LBA_RS01490 (WP_003549038.1, 132 aa)
- RpsI, Ribosomal protein S9 (COG0103): LBA_RS01585 (WP_003549055.1, 131 aa)
- RpsJ, Ribosomal protein S10 (COG0051): LBA_RS01415 (WP_003549023.1, 102 aa)
- RpsK, Ribosomal protein S11 (COG0100): LBA_RS01545 (WP_015613292.1, 129 aa)
- RpsL, Ribosomal protein S12 (COG0048): LBA_RS01400 (WP_003549020.1, 135 aa)
- RpsM, Ribosomal protein S13 (COG0099): LBA_RS01540 (WP_003549046.1, 116 aa)
- RpsN, Ribosomal protein S14 (COG0199): LBA_RS01485 (WP_003549037.1, 61 aa), LBA_RS03745 (WP_003546664.1, 61 aa)
- RpsO, Ribosomal protein S15P/S13E (COG0184): LBA0842 (WP_011254266.1, 48 aa)
- RpsP, Ribosomal protein S16 (COG0228): LBA_RS06390 (WP_003547870.1, 90 aa)
- RpsQ, Ribosomal protein S17 (COG0186): LBA_RS01465 (WP_011254114.1, 88 aa)
- RpsR, Ribosomal protein S18 (COG0238): LBA_RS00045 (WP_003549366.1, 78 aa)
- RpsT, Ribosomal protein S20 (COG0268): LBA_RS04300 (WP_003546858.1, 85 aa)
- RpsU, Ribosomal protein S21 (COG0828): LBA_RS06010 (WP_002880182.1, 58 aa)
Not found in this genome: RpsS (COG0185)

Pathway or system: Ribosome 30S subunit.
